Organism: Triticum aestivum
Source: MapMan bin assignment (PLAZA 5.0)

Genes assigned to this bin (3):
- LOC123092906 (nuclear pore complex protein NUP133)
- LOC123085115 (nuclear pore complex protein NUP133)
- LOC123098184 (nuclear pore complex protein NUP133)

MapMan bin: Protein translocation > nucleus > nucleocytoplasmic transport > nuclear pore complex (NPC) > outer ring > scaffold nucleoporin (NUP133)
Identifier: 23.5.1.1.1.3
Parent bin: Protein translocation > nucleus > nucleocytoplasmic transport > nuclear pore complex (NPC) > outer ring
